Prephenate biosynthesis in Chromohalobacter marismortui

Class: Metabolic intermediate biosynthesis. Proteins placed by automatic annotation (unreviewed entries).

Sub-pathway: prephenate from chorismate
Step 1 of 1: chorismate mutase (EC 5.4.99.5); prephenate dehydratase (EC 4.2.1.51). Genes: C8E00_103351 (A0A4R7NQU6)
  chorismate = prephenate [RHEA:13897]
  prephenate + H(+) = 3-phenylpyruvate + CO2 + H2O [RHEA:21648]
